Phenylalanine metabolism - Flavobacterium humidisoli
KEGG pathway fhu00360
Organism: Flavobacterium humidisoli (Prokaryotes > Bacteria > Bacteroidota > Flavobacterium)
Genes are placed on KEGG's reference pathway by orthology. The organism may not use every step.
Class: Metabolism > Amino acid metabolism

[Reactions]
- 4-Hydroxy-2-oxopentanoate => Acetaldehyde. Acetaldehyde + Pyruvate <=> 4-Hydroxy-2-oxopentanoate (R00750, EC 4.1.3.39). Catalysed by 4-hydroxy 2-oxovalerate aldolase: dmpG (M0M44_01700).
- Acetaldehyde <=> Acetyl-CoA. Acetaldehyde + CoA + NAD+ <=> Acetyl-CoA + NADH + H+ (R00228, EC 1.2.1.10). Catalysed by acetaldehyde dehydrogenase: M0M44_01705.
- Phenylacetic acid => Phenylacetyl-CoA. ATP + Phenylacetic acid + CoA <=> AMP + Diphosphate + Phenylacetyl-CoA (R02539, EC 6.2.1.30). Catalysed by phenylacetate-CoA ligase: M0M44_05560.
- Phenylacetyl-CoA => 2-(1,2-Epoxy-1,2-dihydrophenyl)acetyl-CoA. Phenylacetyl-CoA + Oxygen + NADPH + H+ <=> 2-(1,2-Epoxy-1,2-dihydrophenyl)acetyl-CoA + H2O + NADP+ (R09838, EC 1.14.13.149). Catalysed by ring-1,2-phenylacetyl-CoA epoxidase subunit PaaE: M0M44_01730, M0M44_05410.
- (3S)-3-Hydroxyadipyl-CoA => 3-Oxoadipyl-CoA. (3S)-3-Hydroxyadipyl-CoA + NAD+ <=> 3-Oxoadipyl-CoA + NADH + H+ (R06941, EC 1.1.1.157). Catalysed by 3-hydroxybutyryl-CoA dehydrogenase: M0M44_15095.
- Phenylpyruvate <=> L-Phenylalanine. L-Phenylalanine + 2-Oxoglutarate <=> Phenylpyruvate + L-Glutamate (R00694, EC 2.6.1.1, 2.6.1.9). Catalysed by aspartate aminotransferase: M0M44_09040, M0M44_12810; histidinol-phosphate aminotransferase: hisC (M0M44_01080), hisC (M0M44_17220).
- D-Phenylalanine => Phenylpyruvate. D-Phenylalanine + H2O + Quinone <=> Phenylpyruvate + Ammonia + Hydroquinone (R01374, EC 1.4.5.1). Catalysed by D-amino-acid dehydrogenase: M0M44_18530.
- Phenylpyruvate => 2-Hydroxyphenylacetate. Phenylpyruvate + Oxygen <=> 2-Hydroxyphenylacetate + CO2 (R01372, EC 1.13.11.27). Catalysed by 4-hydroxyphenylpyruvate dioxygenase: hppD (M0M44_03915).
- L-Phenylalanine => 2-Phenylacetamide. L-Phenylalanine + Oxygen <=> 2-Phenylacetamide + CO2 (R00698, EC 1.11.1.21). Catalysed by catalase-peroxidase: katG (M0M44_18685).
- L-Phenylalanine => L-Tyrosine. Tetrahydrobiopterin + L-Phenylalanine + Oxygen <=> Dihydrobiopterin + L-Tyrosine + H2O (R01795, EC 1.14.16.1). Catalysed by phenylalanine-4-hydroxylase: M0M44_09840.
